1816684.3 (emmamglass/ProbioticsAndWomensHealth): Pyrimidine metabolism
Organism: Corynebacterium pacaense
60 reactions and 50 genes.
The model file names no subsystems; reactions are grouped by the subsystem or pathway that their identifiers have in BiGG, VMH, KEGG or MetaCyc, so a group may be only a fragment of its pathway.
Identifiers like tth:TT_C1859 are KEGG genes, often of other species, which seem to stand in for this genome's matching genes.

1. P1,P4-Bis(5'-Uridyl)-Tetraphosphate Uridylohydrolase (rxn00714_c), EC 3.6.1.17
   UppppU + H2O -> UTP + UMP + H+  (cytosol)
   Genes: tth:TT_C1859

2. UTP:cytidine 5'-phosphotransferase (rxn00368_c), EC 2.7.1.48
   UTP + Cytidine <-> UDP + CMP + H+  (cytosol)
   Genes: dva:DAD186_15460

3. UTP:uridine 5'-phosphotransferase (rxn00712_c), EC 2.7.1.48
   UTP + Uridine <-> UDP + H+ + UMP  (cytosol)
   Genes: dva:DAD186_15460

4. Rxnqt-4150 (rxn31059_c), EC 3.1.3.5
   H2O + UMP -> Phosphate + Uridine  (cytosol)
   Genes: cef:CE0337 or iva:Isova_0346 or bln:Blon_2163 or blj:BLD_0036 or bana:BARAN1_0251 or ibu:IB211_02953c

5. Cytidine Deaminase (rxn33463_c), EC 3.5.4.5
   Cytidine + H2O + H+ <-> Uridine + NH3  (cytosol)
   Genes: dau:Daud_2046

6. ITP:uridine 5'-phosphotransferase (rxn00715_c), EC 2.7.1.48
   ITP + Uridine <-> IDP + H+ + UMP  (cytosol)
   Genes: dva:DAD186_15460

7. ITP:cytidine 5'-phosphotransferase (rxn00707_c), EC 2.7.1.48
   ITP + Cytidine <-> CMP + H+ + IDP  (cytosol)
   Genes: dva:DAD186_15460

8. dUTP:uridine 5'-phosphotransferase (rxn01679_c), EC 2.7.1.48
   Uridine + dUTP <-> H+ + UMP + dUDP  (cytosol)
   Genes: dva:DAD186_15460

9. dGTP:uridine 5'-phosphotransferase (rxn01370_c), EC 2.7.1.48
   dGTP + Uridine <-> H+ + UMP + dGDP  (cytosol)
   Genes: dva:DAD186_15460

10. GTP:uridine 5'-phosphotransferase (rxn38833_c), EC 2.7.1.48
   GTP + Uridine <-> GDP + H+ + UMP  (cytosol)
   Genes: dva:DAD186_15460

11. dCTP:uridine 5'-phosphotransferase (rxn01674_c), EC 2.7.1.48
   Uridine + dCTP <-> H+ + UMP + dCDP  (cytosol)
   Genes: dva:DAD186_15460

12. dTTP:uridine 5'-phosphotransferase (rxn01516_c), EC 2.7.1.48
   Uridine + TTP <-> H+ + UMP + dTDP  (cytosol)
   Genes: dva:DAD186_15460

13. ATP:uridine 5'-phosphotransferase (rxn38831_c), EC 2.7.1.48
   ATP + Uridine <-> ADP + H+ + UMP  (cytosol)
   Genes: dva:DAD186_15460

14. dATP:uridine 5'-phosphotransferase (rxn01129_c), EC 2.7.1.48
   dATP + Uridine <-> H+ + UMP + dADP  (cytosol)
   Genes: dva:DAD186_15460

15. Ump Kinase (rxn32095_c), EC 2.7.4.14, 2.7.4.22, 2.7.4.4
   ATP + H+ + UMP <-> ADP + UDP  (cytosol)
   Genes: cgl:NCgl1372 or cgl:NCgl1948

16. dATP:cytidine 5'-phosphotransferase (rxn01128_c), EC 2.7.1.48
   dATP + Cytidine <-> CMP + H+ + dADP  (cytosol)
   Genes: dva:DAD186_15460

17. Thymidylate Kinase (rxn33672_c), EC 2.7.4.12, 2.7.4.13, 2.7.4.9
   dTMP + ATP + H+ <-> dTDP + ADP  (cytosol)
   Genes: acti:UA75_01455 or fri:FraEuI1c_0317 or ccn:H924_03405

18. dTTP:cytidine 5'-phosphotransferase (rxn01515_c), EC 2.7.1.48
   TTP + Cytidine <-> CMP + H+ + dTDP  (cytosol)
   Genes: dva:DAD186_15460

19. Dtdp Phosphotransferase (rxn32898_c), EC 2.7.4.6
   ATP + dTDP <-> ADP + TTP  (cytosol)
   Genes: cef:CE2277

20. dCTP:cytidine 5'-phosphotransferase (rxn01705_c), EC 2.7.1.48
   dCTP + Cytidine <-> dCDP + CMP + H+  (cytosol)
   Genes: dva:DAD186_15460

21. 2'-Deoxycytidine diphosphate:oxidized-thioredoxin 2'-oxidoreductase (rxn30430_c), EC 1.17.4.1
   CDP + trdrd <-> H2O + dCDP + trdox  (cytosol)
   Genes: cdx:CDES_11425 or cef:CE2423 or jpo:G7058_09485

22. Cytidylate Kinase (rxn28376_c), EC 2.7.4.14, 2.7.4.25
   ATP + H+ + dCMP <-> ADP + dCDP  (cytosol)
   Genes: cgl:NCgl1372

23. Dcdp Phosphotransferase (rxn32308_c), EC 2.7.4.6
   ATP + dCDP <-> ADP + dCTP  (cytosol)
   Genes: cef:CE2277

24. Dctp Deaminase (rxn32567_c), EC 3.5.4.13
   H2O + H+ + dCTP <-> NH3 + dUTP  (cytosol)
   Genes: cgx:SB89_13415

25. Dutp Pyrophosphatase (rxn32257_c), EC 3.6.1.19, 3.6.1.23
   dUTP + H2O -> PPi + 2 H+ + dUMP  (cytosol)
   Genes: cef:CE1037 or gct:GC56T3_0826 or cgt:cgR_2413 or ccn:H924_07970

26. ATP:dUMP phosphotransferase (rxn30447_c), EC 2.7.4.4, 2.7.4.9
   dUMP + ATP + H+ <-> dUDP + ADP  (cytosol)
   Genes: acti:UA75_01455 or fri:FraEuI1c_0317 or ccn:H924_03405

27. dUTP:cytidine 5'-phosphotransferase (rxn01706_c), EC 2.7.1.48
   dUTP + Cytidine <-> CMP + H+ + dUDP  (cytosol)
   Genes: dva:DAD186_15460

28. 2'-Deoxyuridine 5'-diphosphate:oxidized-thioredoxin (rxn30431_c), EC 1.17.4.1
   UDP + trdrd <-> H2O + dUDP + trdox  (cytosol)
   Genes: cdx:CDES_11425 or cef:CE2423 or jpo:G7058_09485

29. Dudp Phosphotransferase (rxn33340_c), EC 2.7.4.6
   ATP + dUDP <-> ADP + dUTP  (cytosol)
   Genes: cef:CE2277

30. Thioredoxin Reductase (Nadph) (rxn32758_c), EC 1.6.4.5, 1.8.1.9
   NADPH + H+ + trdox <-> NADP + trdrd  (cytosol)
   Genes: mop:Mesop_0772 or mste:MSTE_02679 or als:DJ013_09875 or rop:ROP_71870 or leif:HF024_08860 or cdx:CDES_14115 or god:GKZ92_03440

31. 5'-Nucleotidase (Dump) (rxn29956_c), EC 3.1.3.5
   H2O + dUMP -> Phosphate + Deoxyuridine  (cytosol)
   Genes: cef:CE0337 or iva:Isova_0346 or bln:Blon_2163 or blj:BLD_0036 or bana:BARAN1_0251 or ibu:IB211_02953c

32. Deoxycytidine aminohydrolase (rxn01800_c), EC 3.5.4.14, 3.5.4.5
   Deoxycytidine + H2O + H+ <-> Deoxyuridine + NH3  (cytosol)
   Genes: dau:Daud_2046

33. 5,10-Methylenetetrahydrofolate:dUMP C-methyltransferase (rxn32556_c), EC 2.1.1.45
   5-10-Methylenetetrahydrofolate + dUMP -> dTMP + Dihydrofolate  (cytosol)
   Genes: cvt:B843_04350

34. 5'-nucleotidase (dTMP) (rxn29955_c), EC 3.1.3.35, 3.1.3.5
   H2O + dTMP -> Thymidine + Phosphate  (cytosol)
   Genes: cef:CE0337 or iva:Isova_0346 or bln:Blon_2163 or blj:BLD_0036 or bana:BARAN1_0251 or ibu:IB211_02953c

35. 5,10-Methylenetetrahydrofolate,Nadph:Dump C-Methyltransferase (rxn04464_c), EC 2.1.1.148
   5-10-Methylenetetrahydrofolate + dUMP + FADH2 <-> FAD + Tetrahydrofolate + dTMP  (cytosol)
   Genes: cef:CE1865

36. dCTP nucleotidohydrolase (rxn01222_c), EC 3.6.1.12, 3.6.1.65, 3.6.1.9
   dCTP + H2O -> PPi + 2 H+ + dCMP  (cytosol)
   Genes: mfol:DXT68_01060

37. 5'-Nucleotidase (Dcmp) (rxn29952_c), EC 3.1.3.-, 3.1.3.5
   dCMP + H2O -> Phosphate + Deoxycytidine  (cytosol)
   Genes: cef:CE0337 or iva:Isova_0346 or bln:Blon_2163 or blj:BLD_0036 or bana:BARAN1_0251 or ibu:IB211_02953c

38. dCDP nucleotidohydrolase (rxn01221_c), EC 3.6.1.12, 3.6.1.6
   H2O + dCDP -> Phosphate + 2 H+ + dCMP  (cytosol)
   Genes: mfol:DXT68_01060

39. dGTP:cytidine 5'-phosphotransferase (rxn01510_c), EC 2.7.1.48
   dGTP + Cytidine <-> CMP + H+ + dGDP  (cytosol)
   Genes: dva:DAD186_15460

40. CTP synthase (rxn33242_c), EC 6.3.4.2
   H2O + ATP + L-Glutamine + UTP -> ADP + Phosphate + L-Glutamate + CTP + 2 H+  (cytosol)
   Genes: ccn:H924_06535

41. ATP:CDP phosphotransferase (rxn32981_c), EC 2.7.4.6
   ATP + CDP <-> ADP + CTP  (cytosol)
   Genes: cef:CE2277

42. CTP aminohydrolase (rxn00407_c), EC 3.5.4.13
   H2O + CTP + H+ <-> NH3 + UTP  (cytosol)
   Genes: cgx:SB89_13415

43. Utp:Ammonia Ligase (Adp-Forming) (rxn32058_c), EC 6.3.4.2
   ATP + NH3 + UTP -> ADP + Phosphate + CTP + 2 H+  (cytosol)
   Genes: ccn:H924_06535

44. ATP:UDP phosphotransferase (rxn33550_c), EC 2.7.4.6
   ATP + UDP <-> ADP + UTP  (cytosol)
   Genes: cef:CE2277

45. CARBPSYN-RXN (rxn38060_c), EC 6.3.5.5
   H2O + 2 ATP + L-Glutamine + H2CO3 -> Carbamoylphosphate + 2 ADP + Phosphate + L-Glutamate + 2 H+  (cytosol)
   Genes: cmd:B841_09335 or cdx:CDES_08040 or ccn:H924_07615 or haxi:HAALTHF_04080n

46. ASPCARBTRANS-RXN (rxn35448_c), EC 2.1.3.2
   L-Aspartate + Carbamoylphosphate -> N-Carbamoyl-L-aspartate + Phosphate + H+  (cytosol)
   Genes: cef:CE1732

47. Dihydroorotase (rxn35449_c), EC 3.5.2.3
   H+ + N-Carbamoyl-L-aspartate <-> H2O + S-Dihydroorotate  (cytosol)
   Genes: cef:CE1731

48. (S)-dihydroorotate:quinone oxidoreductase (rxn31423_c), EC 1.3.5.2
   S-Dihydroorotate + Chinone <-> Orotate + Quinol  (cytosol)
   Genes: cef:CE1643

49. OPRT (rxn38243_c), EC 2.4.2.10
   PPi + H+ + Orotidylic acid <-> PRPP + Orotate  (cytosol)
   Genes: cef:CE2604

50. UMP diphosphorylase (rxn29942_c), EC 2.4.2.9
   Uracil + PRPP -> PPi + H+ + UMP  (cytosol)
   Genes: cef:CE0704 or cgl:NCgl1551

51. Cytidine-5'-Monophosphate Phosphohydrolase (rxn32982_c), EC 3.1.3.5, 3.1.3.91
   H2O + CMP -> Phosphate + Cytidine  (cytosol)
   Genes: cef:CE0337 or iva:Isova_0346 or bln:Blon_2163 or blj:BLD_0036 or bana:BARAN1_0251 or ibu:IB211_02953c

52. ATP:cytidine 5'-phosphotransferase (rxn00365_c), EC 2.7.1.-, 2.7.1.213, 2.7.1.48
   ATP + Cytidine <-> ADP + CMP + H+  (cytosol)
   Genes: dva:DAD186_15460

53. GTP:cytidine 5'-phosphotransferase (rxn00369_c), EC 2.7.1.-, 2.7.1.48
   GTP + Cytidine <-> GDP + CMP + H+  (cytosol)
   Genes: dva:DAD186_15460

54. Cytidine-5'-Monophosphate Phosphoribohydrolase (rxn15049_c), EC 3.2.2.10
   H2O + CMP <-> Cytosine + alpha-D-Ribose 5-phosphate  (cytosol)
   Genes: pala:CO695_08310 or mec:Q7C_2179

55. Cytosine aminohydrolase (rxn00717_c), EC 3.5.4.1
   H2O + H+ + Cytosine -> NH3 + Uracil  (cytosol)
   Genes: sfa:Sfla_2548

56. Cytidylate Kinase (rxn27766_c), EC 2.7.4.14, 2.7.4.25
   ATP + CMP + H+ <-> ADP + CDP  (cytosol)
   Genes: cgl:NCgl1372

57. Atp:2'-Deoxy-5-Hydroxymethylcytidine-5'-Diphosphate Phosphotransferase (rxn00107_c), EC 2.7.4.6
   2'-Deoxy-5-hydroxymethylcytidine-5'-diphosphate + ATP <-> 2'-Deoxy-5-hydroxymethylcytidine-5'-triphosphate + ADP  (cytosol)
   Genes: cef:CE2277

58. 5-Methylcytosine aminohydrolase (rxn01025_c), EC 3.5.4.1
   5-Methylcytosine + H2O + H+ <-> Thymine + NH3  (cytosol)
   Genes: sfa:Sfla_2548

59. 3-Hydroxypropionate:Nadp+ Oxidoreductase (rxn16149_c), EC 1.1.1.-, 1.1.1.298
   Hydracrylic acid + NADP <-> NADPH + H+ + 3-Oxopropanoate  (cytosol)
   Genes: afo:Afer_1363 or pseb:EOK75_12280

60. ODCase (rxn38244_c), EC 4.1.1.23
   Orotidylic acid + H+ -> CO2 + UMP  (cytosol)
   Genes: cgl:NCgl1546

Genes: cef:CE1643, mop:Mesop_0772, mste:MSTE_02679, als:DJ013_09875, rop:ROP_71870, leif:HF024_08860, cdx:CDES_14115, god:GKZ92_03440, tth:TT_C1859, acti:UA75_01455, fri:FraEuI1c_0317, ccn:H924_03405, cmd:B841_09335, cdx:CDES_08040, ccn:H924_07615, haxi:HAALTHF_04080n, dau:Daud_2046, cef:CE0337, iva:Isova_0346, bln:Blon_2163, blj:BLD_0036, bana:BARAN1_0251, ibu:IB211_02953c, cef:CE1037, gct:GC56T3_0826, cgt:cgR_2413, ccn:H924_07970, dva:DAD186_15460, cdx:CDES_11425, cef:CE2423, jpo:G7058_09485, cef:CE0704, cgl:NCgl1551, pala:CO695_08310, mec:Q7C_2179, ccn:H924_06535, cgl:NCgl1372, cgl:NCgl1948, cvt:B843_04350, cef:CE2277, cgx:SB89_13415, mfol:DXT68_01060, cef:CE1865, cef:CE1732, sfa:Sfla_2548, afo:Afer_1363, pseb:EOK75_12280, cgl:NCgl1546, cef:CE2604, cef:CE1731